DNA replication in Corynebacterium kroppenstedtii DSM 44385

Class: Genetic information processing. Proteins placed by automatic annotation (unreviewed entries).

Member: ribonucleoside-diphosphate reductase (EC 1.17.4.1). Genes: ckrop_0016 (C4LGA9), ckrop_1409 (C4LJZ4), ckrop_1411 (C4LJZ6)
  a 2'-deoxyribonucleoside 5'-diphosphate + [thioredoxin]-disulfide + H2O = a ribonucleoside 5'-diphosphate + [thioredoxin]-dithiol [RHEA:23252]
